S-adenosylmethioninamine biosynthesis in Lathyrus oleraceus

Class: Amine and polyamine biosynthesis. Proteins placed by automatic annotation (unreviewed entries).

Sub-pathway: S-adenosylmethioninamine from S-adenosyl-L-methionine
Step 1 of 1: adenosylmethionine decarboxylase (EC 4.1.1.50). Genes: SAMDC (Q76KV7)
  S-adenosyl-L-methionine + H(+) = S-adenosyl 3-(methylsulfanyl)propylamine + CO2 [RHEA:15981]
